# Protein homeostasis > ubiquitin-proteasome system > 26S proteasome > 20S core particle > beta-type components > component beta type-6

Organism: Solanum lycopersicum
Source: MapMan bin assignment (MapMan store resource 539)

Genes assigned to this bin (1):
- LOC101266585 (proteasome subunit beta type-1)

Identifier: 19.2.5.1.2.6
Parent bin: Protein homeostasis > ubiquitin-proteasome system > 26S proteasome > 20S core particle > beta-type components
